L-phenylalanine biosynthesis in Geomonas limicola

Class: Amino-acid biosynthesis. Proteins placed by automatic annotation (unreviewed entries).

Sub-pathway: phenylpyruvate from prephenate
Step 1 of 1: prephenate dehydratase (EC 4.2.1.51); chorismate mutase (EC 5.4.99.5). Genes: pheA (GMLC_18160, A0A6V8N8X9)
  prephenate + H(+) = 3-phenylpyruvate + CO2 + H2O [RHEA:21648]
  chorismate = prephenate [RHEA:13897]
